Organism: Schrenkiella parvula
Source: MapMan bin assignment (PLAZA 5.0)

Component TFC1/Tau95 (2):
Sp2g22880, Sp5g12660

Component TFC2/YY1 (1):
Sp6g13330

Promotor-binding component TFC3 (1):
Sp3g22890

Component TFC4/Tau131 (3):
Sp1g15780, Sp4g05220, Sp4g05240

Component TFC7/Tau55 (1):
Sp6g27700

MapMan bin: RNA biosynthesis > RNA polymerase III-dependent transcription > TFIIIc transcription factor complex
Identifier: 15.4.4
Parent bin: RNA biosynthesis > RNA polymerase III-dependent transcription
Child terms with annotated genes: RNA biosynthesis > RNA polymerase III-dependent transcription > TFIIIc transcription factor complex > component TFC1/Tau95 (2); RNA biosynthesis > RNA polymerase III-dependent transcription > TFIIIc transcription factor complex > component TFC2/YY1 (1); RNA biosynthesis > RNA polymerase III-dependent transcription > TFIIIc transcription factor complex > promotor-binding component TFC3 (1); RNA biosynthesis > RNA polymerase III-dependent transcription > TFIIIc transcription factor complex > component TFC4/Tau131 (3); RNA biosynthesis > RNA polymerase III-dependent transcription > TFIIIc transcription factor complex > component TFC7/Tau55 (1)
